Organism: Homo sapiens
Evidence: text mining, prediction, high-throughput screens or automatic expansion of pathway diagrams; not curated as such by hand

Text-mined or predicted regulation:
1. Transcription factors without a cited paper, each regulates transcription of [this gene product]: FOXA1, FOXA2, TCF4 [ENCODE-proximal]; HHEX [ReMap, DoRothEA confidence D]

Intercellular roles and location: ecm, secreted, secreted enzyme

Target: RNASE8
Identifier: Q8TDE3
Protein name: Ribonuclease 8